EMBL GEMs Bacillus novalis FJAT 14227: Alanine and Aspartate Metabolism
Organism: Bacillus novalis FJAT 14227
7 reactions and 10 genes.
The model file names no subsystems; reactions are grouped by the subsystem or pathway that their identifiers have in BiGG, VMH, KEGG or MetaCyc, so a group may be only a fragment of its pathway.

1. Alanine racemase (ALAR), EC 5.1.1.1
   L-Alanine ⇌ D-Alanine  (cytosol)
   Genes: WP_066095270.1

2. L-alanine transaminase (ALATA_L), EC 2.6.1.2
   2-Oxoglutarate + L-Alanine ⇌ L-Glutamate + Pyruvate  (cytosol)
   Genes: WP_066092160.1

3. Aspartate transaminase (ASPTA), EC 2.6.1.1
   2-Oxoglutarate + L-Aspartate ⇌ L-Glutamate + Oxaloacetate  (cytosol)
   Genes: WP_066086853.1 or WP_066096708.1

4. L-asparaginase (ASNN), EC 3.5.1.38
   L-Asparagine + H2O → L-Aspartate + Ammonium  (cytosol)
   Genes: WP_066089359.1

5. Asparagine synthase (glutamine-hydrolysing) (ASNS1), EC 6.3.5.4
   L-Aspartate + ATP + L-Glutamine + H2O → AMP + L-Asparagine + L-Glutamate + H+ + Diphosphate  (cytosol)
   Genes: WP_066084296.1 or WP_066091018.1 or WP_066091272.1

6. L-aspartate oxidase (ASPO1), EC 1.4.3.2
   L-Aspartate + H2O + O2 → Hydrogen peroxide + Ammonium + Oxaloacetate  (cytosol)
   Genes: WP_066082857.1

7. L-aspartase (ASPT), EC 4.3.1.1
   L-Aspartate → Fumarate + Ammonium  (cytosol)
   Genes: WP_066085766.1

Genes: WP_066095270.1, WP_066092160.1, WP_066089359.1, WP_066084296.1, WP_066091018.1, WP_066091272.1, WP_066082857.1, WP_066085766.1, WP_066086853.1, WP_066096708.1